RNA biosynthesis > transcriptional regulation
Spirodela polyrhiza, MapMan bin assignment (MapMan store resource 545)

Identifier: 15.5
Parent bin: RNA biosynthesis
Child terms with annotated genes: RNA biosynthesis > transcriptional regulation > C2C2 transcription factor superfamily (69); RNA biosynthesis > transcriptional regulation > transcription factor (E2F) (4); RNA biosynthesis > transcriptional regulation > transcription factor (EIL) (3); RNA biosynthesis > transcriptional regulation > transcription factor (GRAS) (20); RNA biosynthesis > transcriptional regulation > transcription factor (HSF) (13); RNA biosynthesis > transcriptional regulation > transcription factor (MADS/AGL) (45); RNA biosynthesis > transcriptional regulation > transcription factor (C2H2-ZF) (68); RNA biosynthesis > transcriptional regulation > transcription factor (C3H-ZF) (28); RNA biosynthesis > transcriptional regulation > transcription factor (NAC) (54); RNA biosynthesis > transcriptional regulation > transcription factor (SBP) (16); RNA biosynthesis > transcriptional regulation > transcription factor (TCP) (16); RNA biosynthesis > transcriptional regulation > MYB  transcription factor superfamily (133); RNA biosynthesis > transcriptional regulation > transcription factor (Trihelix) (19); RNA biosynthesis > transcriptional regulation > transcription factor (TUB) (9); RNA biosynthesis > transcriptional regulation > WRKY transcription factor activity (46); RNA biosynthesis > transcriptional regulation > transcription factor (ARR-B) (4); RNA biosynthesis > transcriptional regulation > transcription factor (AS2/LOB) (33); RNA biosynthesis > transcriptional regulation > transcription factor (ARID) (2); RNA biosynthesis > transcriptional regulation > transcription factor (CAMTA) (6); RNA biosynthesis > transcriptional regulation > transcription factor (ELF3) (2); RNA biosynthesis > transcriptional regulation > transcription factor (GeBP) (8); RNA biosynthesis > transcriptional regulation > transcription factor (PHD) (5); RNA biosynthesis > transcriptional regulation > Homeobox  transcription factor superfamily (75); RNA biosynthesis > transcriptional regulation > transcription factor (bHLH) (106); RNA biosynthesis > transcriptional regulation > transcription factor (S1Fa) (2); RNA biosynthesis > transcriptional regulation > transcription factor (BBR/BPC) (5); RNA biosynthesis > transcriptional regulation > transcription factor (BSD) (4); RNA biosynthesis > transcriptional regulation > transcription factor (VOZ) (1); RNA biosynthesis > transcriptional regulation > phosphatase-type transcription factor (DBP) (4); RNA biosynthesis > transcriptional regulation > transcription factor (BZR) (9); RNA biosynthesis > transcriptional regulation > transcription factor (LFY) (1); RNA biosynthesis > transcriptional regulation > transcription factor (LIM) (2); RNA biosynthesis > transcriptional regulation > transcription factor (HRT) (1); RNA biosynthesis > transcriptional regulation > bZIP  transcription factor superfamily (55); RNA biosynthesis > transcriptional regulation > transcription factor (PLATZ) (13); RNA biosynthesis > transcriptional regulation > transcription factor (ULT) (2); RNA biosynthesis > transcriptional regulation > transcription factor (TIFY) (7); RNA biosynthesis > transcriptional regulation > transcription factor (FRS/FRF) (15); RNA biosynthesis > transcriptional regulation > transcription factor (SRS) (5); RNA biosynthesis > transcriptional regulation > transcription factor (SAP) (1); RNA biosynthesis > transcriptional regulation > transcription factor (HUA2) (3); RNA biosynthesis > transcriptional regulation > transcription factor (DPB3) (2); RNA biosynthesis > transcriptional regulation > plant-specific transcription factor (ALOG) (6); RNA biosynthesis > transcriptional regulation > NF-Y transcription factor complex (22); RNA biosynthesis > transcriptional regulation > B3  transcription factor superfamily (31); RNA biosynthesis > transcriptional regulation > GRF-GIF transcription factor complex (9); RNA biosynthesis > transcriptional regulation > transcriptional repression (24); RNA biosynthesis > transcriptional regulation > transcriptional co-activator (BET/GTE) (7); RNA biosynthesis > transcriptional regulation > transcriptional co-activator (P15) (2); RNA biosynthesis > transcriptional regulation > transcriptional co-regulator (OFP) (18); RNA biosynthesis > transcriptional regulation > transcriptional co-regulator (Pirin) (2); RNA biosynthesis > transcriptional regulation > transcriptional co-regulator (Oberon) (4); RNA biosynthesis > transcriptional regulation > NIN-like  transcription factor superfamily (10); RNA biosynthesis > transcriptional regulation > AP2/ERF  transcription factor superfamily (72); RNA biosynthesis > transcriptional regulation > AHL transcription factor superfamily (19); RNA biosynthesis > transcriptional regulation > transcription factor (TCX/CPP) (5)

RNA biosynthesis > transcriptional regulation > C2C2 transcription factor superfamily (69):
spipo0g0043400, spipo0g0052100, spipo0g0060600, spipo0g0060800, spipo0g0081900, spipo0g0098500, spipo0g0121500, spipo0g0125200, spipo0g0126300, spipo0g0127200, spipo0g0165200, spipo0g0180300, spipo10g0007900, spipo10g0011300, spipo11g0023500, spipo11g0034200, spipo11g0051800, spipo11g0059200, spipo11g0059500, spipo12g0020000, spipo12g0052800, spipo12g0060200, spipo14g0014400, spipo14g0014500, spipo14g0014600,
spipo14g0016600, spipo14g0034500, spipo15g0031700, spipo16g0008400, spipo17g0014200, spipo18g0006400, spipo18g0038700, spipo19g0001500, spipo19g0021800, spipo1g0002500, spipo1g0015100, spipo1g0039700, spipo1g0082500, spipo1g0100900, spipo1g0104600, spipo20g0036000, spipo21g0000500, spipo21g0024900, spipo21g0029600, spipo21g0036200, spipo21g0038400, spipo23g0020300, spipo24g0021600, spipo24g0031400, spipo28g0017700,
spipo29g0009400, spipo29g0015300, spipo29g0023800, spipo2g0001800, spipo2g0118200, spipo2g0119700, spipo2g0124500, spipo3g0014300, spipo4g0060000, spipo4g0071400, spipo5g0007300, spipo5g0062500, spipo6g0043800, spipo6g0056200, spipo7g0022000, spipo8g0036600, spipo8g0051900, spipo8g0071900, spipo9g0038800

RNA biosynthesis > transcriptional regulation > transcription factor (E2F) (4):
- spipo10g0049500
- spipo1g0063200
- spipo2g0120300
- spipo5g0026400

RNA biosynthesis > transcriptional regulation > transcription factor (EIL) (3):
- spipo0g0106000
- spipo3g0015900
- spipo5g0016000

RNA biosynthesis > transcriptional regulation > transcription factor (GRAS) (20):
spipo0g0120000 spipo0g0167100 spipo12g0025200 spipo15g0027800 spipo16g0012200 spipo1g0080100 spipo1g0098300 spipo23g0015500 spipo24g0005700 spipo2g0076300 spipo2g0099200 spipo2g0100900 spipo2g0104400 spipo3g0011100 spipo4g0094800 spipo6g0006100 spipo6g0072300 spipo7g0010400 spipo8g0021400 spipo9g0019700

RNA biosynthesis > transcriptional regulation > transcription factor (HSF) (13):
spipo8g0037600, spipo15g0020500, spipo13g0029800, spipo18g0019000, spipo0g0174900, spipo15g0037500, spipo5g0066000, spipo0g0042400, spipo17g0016600, spipo0g0095000, spipo17g0001000, spipo9g0002000, spipo19g0005100

RNA biosynthesis > transcriptional regulation > transcription factor (MADS/AGL) (45):
spipo4g0054800, spipo4g0054700, spipo7g0069800, spipo20g0021000, spipo2g0115300, spipo2g0052600, spipo0g0153900, spipo20g0021100, spipo20g0020900, spipo4g0113500, spipo20g0020800, spipo1g0108400, spipo4g0098100, spipo2g0125000, spipo1g0115200, spipo0g0120600, spipo4g0080000, spipo0g0016500, spipo2g0052500, spipo11g0042900, spipo29g0029200, spipo1g0109200, spipo4g0015000, spipo1g0108300, spipo20g0037400,
spipo0g0069200, spipo0g0154000, spipo11g0017500, spipo9g0016400, spipo4g0055000, spipo20g0020600, spipo4g0055100, spipo11g0016900, spipo2g0082100, spipo15g0008400, spipo8g0023100, spipo1g0109400, spipo21g0040100, spipo2g0082200, spipo19g0001100, spipo4g0049400, spipo24g0025500, spipo8g0023400, spipo8g0020700, spipo8g0020500

RNA biosynthesis > transcriptional regulation > transcription factor (C2H2-ZF) (68):
spipo0g0081200, spipo0g0099200, spipo0g0105100, spipo0g0105400, spipo0g0126700, spipo0g0146500, spipo0g0181800, spipo0g0187900, spipo10g0047700, spipo11g0000400, spipo11g0034800, spipo11g0057400, spipo11g0058400, spipo12g0024000, spipo12g0053800, spipo13g0019100, spipo13g0023100, spipo13g0039700, spipo14g0012000, spipo14g0024700, spipo15g0012800, spipo15g0036000, spipo15g0040900, spipo15g0044100, spipo16g0004700,
spipo16g0013000, spipo16g0027200, spipo17g0021500, spipo17g0021700, spipo17g0022400, spipo17g0036700, spipo18g0036300, spipo19g0026200, spipo19g0034100, spipo1g0051000, spipo1g0056700, spipo1g0063600, spipo1g0076200, spipo1g0082100, spipo1g0085600, spipo1g0124600, spipo1g0125800, spipo22g0039600, spipo22g0043500, spipo23g0024200, spipo23g0024500, spipo23g0035700, spipo24g0004400, spipo24g0006700, spipo24g0007600,
spipo24g0023400, spipo28g0003800, spipo29g0021500, spipo29g0029400, spipo2g0093900, spipo2g0097600, spipo2g0101500, spipo3g0038900, spipo3g0106400, spipo4g0059900, spipo4g0116000, spipo5g0039100, spipo5g0044400, spipo6g0030600, spipo6g0070100, spipo6g0073900, spipo7g0043700, spipo8g0010600

RNA biosynthesis > transcriptional regulation > transcription factor (C3H-ZF) (28):
spipo21g0026900, spipo4g0050000, spipo7g0056200, spipo29g0019800, spipo3g0028100, spipo26g0017100, spipo0g0158600, spipo5g0060700, spipo12g0001200, spipo5g0015600, spipo0g0144400, spipo17g0018100, spipo22g0011600, spipo30g0004800, spipo27g0019400, spipo6g0002800, spipo24g0011700, spipo6g0045700, spipo14g0050400, spipo14g0011700, spipo12g0049900, spipo1g0060700, spipo19g0022600, spipo2g0076500, spipo14g0052600,
spipo12g0038200, spipo16g0056000, spipo12g0001100

RNA biosynthesis > transcriptional regulation > transcription factor (NAC) (54):
- spipo7g0048800
- spipo1g0060200
- spipo13g0017600
- spipo16g0026900
- spipo8g0047200
- spipo26g0023400
- spipo29g0009700
- spipo6g0056600
- spipo0g0112300
- spipo26g0017600
- spipo16g0014100
- spipo4g0040200
- spipo4g0100200
- spipo0g0001900
- spipo12g0038900
- spipo26g0024500
- spipo2g0100300
- spipo9g0044300
- spipo0g0092800
- spipo19g0010900
- spipo7g0000300
- spipo17g0034500
- spipo4g0115700
- spipo1g0019700
- spipo0g0121600
- spipo1g0086600
- spipo15g0028000
- spipo0g0077100
- spipo6g0056800
- spipo0g0143900
- spipo10g0006800
- spipo31g0012500
- spipo5g0062400
- spipo16g0041700
- spipo0g0110800
- spipo0g0178900
- spipo0g0093000
- spipo4g0059400
- spipo0g0050200
- spipo1g0075900
- spipo1g0052000
- spipo11g0033100
- spipo9g0050100
- spipo0g0088700
- spipo0g0076300
- spipo1g0075800
- spipo3g0013100
- spipo9g0049100
- spipo1g0005000
- spipo0g0053000
- spipo0g0041200
- spipo18g0015200
- spipo4g0096100
- spipo1g0084400

RNA biosynthesis > transcriptional regulation > transcription factor (SBP) (16):
spipo14g0047700, spipo0g0156300, spipo4g0054600, spipo1g0082600, spipo12g0040900, spipo28g0008200, spipo5g0004700, spipo3g0071500, spipo7g0024400, spipo12g0056500, spipo10g0020600, spipo13g0025100, spipo1g0082800, spipo16g0013500, spipo3g0044800, spipo12g0064400

RNA biosynthesis > transcriptional regulation > transcription factor (TCP) (16):
spipo4g0116800, spipo15g0029700, spipo9g0016600, spipo1g0044100, spipo0g0118200, spipo2g0085100, spipo32g0011000, spipo20g0016600, spipo16g0039300, spipo7g0048200, spipo8g0028200, spipo16g0032100, spipo9g0042300, spipo14g0023800, spipo4g0057000, spipo15g0001600

RNA biosynthesis > transcriptional regulation > MYB  transcription factor superfamily (133):
spipo0g0099600, spipo18g0011100, spipo0g0048200, spipo5g0065300, spipo0g0094200, spipo6g0029400, spipo17g0003000, spipo12g0066300, spipo10g0009900, spipo17g0042900, spipo0g0050400, spipo17g0023300, spipo8g0061400, spipo25g0008400, spipo1g0117000, spipo22g0018300, spipo11g0010800, spipo3g0080600, spipo21g0031800, spipo4g0023400, spipo18g0031200, spipo2g0036700, spipo2g0120600, spipo18g0035000, spipo15g0045700,
spipo0g0167800, spipo0g0160400, spipo12g0003900, spipo5g0027100, spipo8g0062400, spipo6g0067500, spipo5g0006900, spipo0g0019500, spipo7g0060400, spipo0g0053400, spipo4g0026000, spipo15g0042200, spipo23g0003800, spipo17g0004400, spipo1g0078300, spipo2g0119000, spipo2g0036500, spipo15g0027200, spipo26g0023800, spipo11g0064600, spipo19g0027900, spipo32g0001300, spipo0g0184600, spipo4g0102200, spipo4g0066500,
spipo2g0110500, spipo17g0004100, spipo19g0030400, spipo11g0025700, spipo14g0046700, spipo23g0017100, spipo5g0045600, spipo27g0017800, spipo21g0035200, spipo5g0007600, spipo3g0015700, spipo15g0027100, spipo6g0017100, spipo16g0053100, spipo20g0015200, spipo6g0070000, spipo17g0004500, spipo1g0034400, spipo5g0073700, spipo5g0049900, spipo2g0037400, spipo11g0010200, spipo0g0157900, spipo4g0004100, spipo6g0064900,
spipo2g0038200, spipo7g0024200, spipo0g0004900, spipo6g0056100, spipo6g0071600, spipo0g0168500, spipo22g0020200, spipo0g0100000, spipo1g0004200, spipo1g0067400, spipo2g0061700, spipo0g0130500, spipo23g0037800, spipo4g0087200, spipo29g0024800, spipo9g0028800, spipo22g0043700, spipo18g0038100, spipo5g0019200, spipo5g0058700, spipo8g0008900, spipo5g0048300, spipo12g0022900, spipo1g0043100, spipo3g0026800,
spipo0g0049700, spipo5g0047000, spipo8g0015100, spipo27g0006600, spipo1g0034100, spipo19g0014300, spipo20g0035000, spipo11g0048000, spipo17g0003700, spipo5g0058300, spipo5g0044100, spipo21g0031200, spipo5g0075100, spipo23g0005800, spipo6g0064700, spipo7g0012500, spipo1g0106700, spipo17g0003500, spipo1g0009300, spipo1g0035900, spipo5g0019100, spipo17g0012800, spipo1g0027200, spipo3g0019600, spipo13g0033400,
spipo0g0131000, spipo2g0024600, spipo26g0015300, spipo4g0094900, spipo2g0065100, spipo12g0037300, spipo11g0061900, spipo29g0021100

RNA biosynthesis > transcriptional regulation > transcription factor (Trihelix) (19):
- spipo11g0013700
- spipo6g0065100
- spipo14g0030800
- spipo5g0048600
- spipo0g0008900
- spipo21g0041200
- spipo0g0086100
- spipo7g0066300
- spipo2g0030800
- spipo9g0032600
- spipo2g0044600
- spipo17g0009400
- spipo0g0104700
- spipo17g0010900
- spipo0g0083000
- spipo20g0023900
- spipo28g0014900
- spipo19g0008500
- spipo5g0076900

RNA biosynthesis > transcriptional regulation > transcription factor (TUB) (9):
spipo10g0012900, spipo13g0007800, spipo17g0010600, spipo18g0025800, spipo19g0007600, spipo3g0042100, spipo4g0110900, spipo6g0043600, spipo8g0053500

RNA biosynthesis > transcriptional regulation > WRKY transcription factor activity (46):
- spipo13g0050700
- spipo2g0045300
- spipo14g0008700
- spipo23g0043000
- spipo23g0030300
- spipo27g0009900
- spipo12g0058600
- spipo5g0018600
- spipo9g0018900
- spipo26g0007100
- spipo0g0124900
- spipo0g0155800
- spipo15g0023900
- spipo24g0008400
- spipo19g0000400
- spipo0g0131300
- spipo3g0092900
- spipo0g0189900
- spipo12g0045200
- spipo2g0076200
- spipo5g0003700
- spipo28g0011500
- spipo8g0022800
- spipo29g0013300
- spipo3g0080100
- spipo29g0015400
- spipo10g0014600
- spipo4g0043400
- spipo8g0067500
- spipo12g0000800
- spipo5g0064400
- spipo0g0100800
- spipo28g0021800
- spipo21g0015100
- spipo0g0147900
- spipo18g0011000
- spipo21g0020400
- spipo8g0045500
- spipo3g0006000
- spipo10g0008000
- spipo21g0020000
- spipo12g0044700
- spipo25g0001100
- spipo6g0062100
- spipo8g0063100
- spipo2g0057900

RNA biosynthesis > transcriptional regulation > transcription factor (ARR-B) (4):
spipo15g0038100, spipo4g0037700, spipo28g0010800, spipo2g0020700

RNA biosynthesis > transcriptional regulation > transcription factor (AS2/LOB) (33):
- spipo23g0032200
- spipo2g0051400
- spipo22g0039400
- spipo3g0001400
- spipo19g0012000
- spipo14g0001400
- spipo8g0061900
- spipo19g0027500
- spipo19g0011900
- spipo2g0051500
- spipo2g0050900
- spipo11g0057100
- spipo11g0029600
- spipo0g0041900
- spipo7g0016700
- spipo13g0016500
- spipo16g0005800
- spipo29g0016000
- spipo1g0094100
- spipo9g0028900
- spipo2g0009000
- spipo18g0031500
- spipo2g0120800
- spipo24g0006900
- spipo2g0097200
- spipo28g0022100
- spipo2g0051600
- spipo2g0051100
- spipo2g0051300
- spipo1g0094000
- spipo14g0042300
- spipo2g0051800
- spipo4g0084000

RNA biosynthesis > transcriptional regulation > transcription factor (ARID) (2):
- spipo1g0022600
- spipo28g0006200

RNA biosynthesis > transcriptional regulation > transcription factor (CAMTA) (6):
spipo13g0024400 spipo15g0012100 spipo29g0027800 spipo2g0042800 spipo4g0055800 spipo6g0049800

RNA biosynthesis > transcriptional regulation > transcription factor (ELF3) (2):
spipo14g0012700, spipo21g0028200

RNA biosynthesis > transcriptional regulation > transcription factor (GeBP) (8):
spipo23g0001100, spipo27g0007800, spipo2g0049500, spipo4g0026900, spipo4g0043700, spipo6g0015400, spipo7g0011000, spipo8g0010500

RNA biosynthesis > transcriptional regulation > transcription factor (PHD) (5):
spipo15g0041000, spipo20g0014200, spipo22g0005800, spipo7g0033000, spipo9g0051500

RNA biosynthesis > transcriptional regulation > Homeobox  transcription factor superfamily (75):
spipo0g0019400, spipo0g0053500, spipo0g0122500, spipo0g0130300, spipo0g0146700, spipo0g0158000, spipo0g0162600, spipo0g0176800, spipo0g0178500, spipo0g0179300, spipo0g0182200, spipo0g0182400, spipo10g0016200, spipo11g0017600, spipo11g0018600, spipo11g0027400, spipo11g0027500, spipo11g0027600, spipo12g0012000, spipo14g0007000, spipo15g0017300, spipo15g0040500, spipo16g0001800, spipo16g0025000, spipo18g0000800,
spipo18g0014300, spipo19g0017000, spipo19g0020800, spipo1g0002900, spipo1g0055700, spipo1g0063400, spipo1g0099200, spipo1g0106500, spipo20g0017500, spipo20g0022400, spipo20g0034900, spipo21g0004100, spipo21g0030500, spipo22g0021400, spipo22g0021800, spipo22g0034400, spipo23g0004500, spipo23g0011000, spipo24g0002200, spipo24g0022000, spipo26g0003900, spipo26g0022200, spipo28g0022700, spipo2g0018600, spipo2g0052000,
spipo2g0052100, spipo2g0094100, spipo2g0108900, spipo2g0114900, spipo30g0005400, spipo32g0009800, spipo3g0014200, spipo3g0015500, spipo3g0024000, spipo3g0038700, spipo3g0109000, spipo3g0109100, spipo3g0111600, spipo4g0080800, spipo4g0101000, spipo4g0108700, spipo5g0029700, spipo5g0037000, spipo5g0066500, spipo6g0050000, spipo6g0075000, spipo7g0015400, spipo8g0006400, spipo8g0056900, spipo9g0027000

RNA biosynthesis > transcriptional regulation > transcription factor (bHLH) (106):
spipo14g0011300, spipo17g0016400, spipo0g0129300, spipo6g0025700, spipo2g0056200, spipo6g0041300, spipo23g0012400, spipo11g0049000, spipo8g0037900, spipo25g0018200, spipo0g0055600, spipo17g0000700, spipo1g0068800, spipo0g0079800, spipo19g0034700, spipo14g0053900, spipo16g0029700, spipo12g0035300, spipo6g0041200, spipo28g0004200, spipo21g0025300, spipo25g0017500, spipo12g0056300, spipo32g0006400, spipo0g0141700,
spipo28g0003900, spipo15g0001700, spipo28g0022400, spipo0g0106900, spipo18g0034900, spipo6g0041600, spipo1g0124800, spipo2g0126200, spipo2g0090700, spipo18g0016100, spipo13g0027100, spipo26g0002300, spipo12g0051200, spipo16g0020500, spipo18g0027600, spipo4g0044300, spipo6g0041100, spipo27g0007100, spipo3g0094800, spipo16g0027400, spipo25g0005800, spipo8g0064000, spipo5g0040800, spipo1g0030900, spipo6g0039300,
spipo13g0048400, spipo15g0002000, spipo6g0041700, spipo17g0012400, spipo15g0021500, spipo0g0177000, spipo2g0038500, spipo21g0028000, spipo6g0016300, spipo4g0113200, spipo22g0031100, spipo0g0184500, spipo3g0093200, spipo1g0014100, spipo1g0068700, spipo2g0058000, spipo6g0020000, spipo10g0023000, spipo0g0119800, spipo1g0077400, spipo0g0178700, spipo14g0021700, spipo4g0017100, spipo15g0027500, spipo10g0014800,
spipo7g0009400, spipo0g0138300, spipo10g0049800, spipo22g0040700, spipo0g0136300, spipo4g0090900, spipo5g0011800, spipo13g0027200, spipo22g0007100, spipo10g0022600, spipo0g0154500, spipo6g0052700, spipo13g0031700, spipo11g0036800, spipo4g0018600, spipo4g0062100, spipo26g0027000, spipo5g0021700, spipo4g0067600, spipo4g0089600, spipo8g0051500, spipo8g0047400, spipo19g0011600, spipo12g0015100, spipo7g0049300,
spipo7g0006000, spipo2g0107000, spipo14g0054200, spipo10g0038200, spipo8g0021500, spipo17g0023400

RNA biosynthesis > transcriptional regulation > transcription factor (S1Fa) (2):
spipo29g0018400, spipo23g0034200

RNA biosynthesis > transcriptional regulation > transcription factor (BBR/BPC) (5):
spipo20g0012800 spipo9g0004500 spipo1g0060400 spipo15g0040600 spipo4g0003600

RNA biosynthesis > transcriptional regulation > transcription factor (BSD) (4):
spipo31g0004800 spipo6g0009500 spipo6g0036500 spipo9g0025300

RNA biosynthesis > transcriptional regulation > transcription factor (VOZ) (1):
spipo8g0048100

RNA biosynthesis > transcriptional regulation > phosphatase-type transcription factor (DBP) (4):
- spipo0g0137700
- spipo1g0054500
- spipo21g0010600
- spipo28g0009400

RNA biosynthesis > transcriptional regulation > transcription factor (BZR) (9):
- spipo0g0014000
- spipo18g0018800
- spipo1g0030700
- spipo24g0004800
- spipo27g0017700
- spipo2g0100600
- spipo3g0103400
- spipo3g0103500
- spipo8g0052300

RNA biosynthesis > transcriptional regulation > transcription factor (LFY) (1):
- spipo32g0007500

RNA biosynthesis > transcriptional regulation > transcription factor (LIM) (2):
spipo23g0006900, spipo23g0007000

RNA biosynthesis > transcriptional regulation > transcription factor (HRT) (1):
- spipo3g0049300

RNA biosynthesis > transcriptional regulation > bZIP  transcription factor superfamily (55):
- spipo3g0004200
- spipo0g0129900
- spipo7g0035100
- spipo28g0024500
- spipo8g0044800
- spipo4g0018300
- spipo7g0034500
- spipo18g0024600
- spipo8g0054900
- spipo26g0011000
- spipo29g0002200
- spipo15g0030500
- spipo2g0055800
- spipo19g0007400
- spipo4g0071900
- spipo13g0002700
- spipo29g0013700
- spipo6g0055300
- spipo15g0021000
- spipo13g0002500
- spipo4g0111500
- spipo13g0007200
- spipo6g0032300
- spipo19g0011300
- spipo14g0024100
- spipo6g0049900
- spipo9g0052500
- spipo12g0039800
- spipo20g0029600
- spipo15g0039600
- spipo32g0007700
- spipo22g0018400
- spipo11g0041100
- spipo0g0078600
- spipo3g0021500
- spipo4g0008600
- spipo11g0044300
- spipo13g0014300
- spipo3g0094100
- spipo11g0011300
- spipo12g0048800
- spipo29g0004400
- spipo3g0017700
- spipo4g0088300
- spipo21g0004000
- spipo12g0036200
- spipo3g0024500
- spipo2g0112100
- spipo8g0029700
- spipo16g0022200
- spipo6g0005500
- spipo9g0035200
- spipo26g0021600
- spipo3g0080800
- spipo3g0053800

RNA biosynthesis > transcriptional regulation > transcription factor (PLATZ) (13):
spipo24g0000400, spipo16g0038000, spipo5g0013600, spipo15g0037000, spipo0g0168100, spipo13g0054000, spipo4g0004600, spipo1g0029700, spipo0g0113100, spipo12g0041100, spipo4g0004500, spipo1g0085900, spipo2g0101700

RNA biosynthesis > transcriptional regulation > transcription factor (ULT) (2):
- spipo0g0062600
- spipo7g0001100

RNA biosynthesis > transcriptional regulation > transcription factor (TIFY) (7):
spipo0g0031500 spipo13g0022800 spipo15g0033000 spipo21g0010000 spipo2g0022400 spipo2g0030100 spipo8g0028700

RNA biosynthesis > transcriptional regulation > transcription factor (FRS/FRF) (15):
- spipo0g0013100
- spipo0g0013200
- spipo11g0001000
- spipo18g0024100
- spipo21g0009500
- spipo21g0011400
- spipo24g0031000
- spipo27g0016200
- spipo30g0003900
- spipo4g0076500
- spipo4g0081600
- spipo5g0059900
- spipo7g0019100
- spipo9g0029500
- spipo9g0049200

RNA biosynthesis > transcriptional regulation > transcription factor (SRS) (5):
spipo11g0022900, spipo16g0011000, spipo17g0013100, spipo3g0062300, spipo6g0037800

RNA biosynthesis > transcriptional regulation > transcription factor (SAP) (1):
spipo2g0079000

RNA biosynthesis > transcriptional regulation > transcription factor (HUA2) (3):
spipo17g0038200 spipo1g0045800 spipo3g0051100

RNA biosynthesis > transcriptional regulation > transcription factor (DPB3) (2):
spipo0g0047400, spipo16g0042700

RNA biosynthesis > transcriptional regulation > plant-specific transcription factor (ALOG) (6):
spipo6g0063300, spipo0g0146600, spipo32g0004200, spipo16g0052300, spipo8g0023000, spipo23g0040000

RNA biosynthesis > transcriptional regulation > NF-Y transcription factor complex (22):
- spipo0g0105000
- spipo12g0022400
- spipo13g0054200
- spipo14g0023000
- spipo15g0044400
- spipo24g0032100
- spipo29g0019400
- spipo2g0025000
- spipo2g0080600
- spipo3g0039300
- spipo4g0002100
- spipo5g0019500
- spipo5g0043500
- spipo5g0043600
- spipo5g0046200
- spipo5g0046300
- spipo6g0067100
- spipo8g0022600
- spipo8g0026100
- spipo9g0013200
- spipo9g0015500
- spipo9g0060400

RNA biosynthesis > transcriptional regulation > B3  transcription factor superfamily (31):
spipo0g0020800, spipo0g0032200, spipo0g0098000, spipo0g0123100, spipo0g0165900, spipo0g0185600, spipo11g0036600, spipo12g0063000, spipo13g0004800, spipo13g0044400, spipo16g0014200, spipo16g0055200, spipo18g0031000, spipo19g0026300, spipo1g0049900, spipo1g0061100, spipo1g0085000, spipo22g0024800, spipo26g0023100, spipo26g0026500, spipo31g0005500, spipo4g0062300, spipo4g0074800, spipo5g0000900, spipo7g0001600,
spipo7g0021400, spipo7g0049400, spipo7g0053900, spipo7g0056800, spipo8g0048600, spipo9g0041600

RNA biosynthesis > transcriptional regulation > GRF-GIF transcription factor complex (9):
- spipo3g0110400
- spipo4g0027400
- spipo15g0046500
- spipo5g0074900
- spipo24g0020100
- spipo16g0005500
- spipo1g0106300
- spipo2g0028900
- spipo2g0111700

RNA biosynthesis > transcriptional regulation > transcriptional repression (24):
- spipo31g0002900
- spipo4g0049000
- spipo23g0035500
- spipo5g0071400
- spipo11g0027900
- spipo7g0003400
- spipo26g0021500
- spipo2g0099700
- spipo0g0016400
- spipo17g0017500
- spipo12g0058400
- spipo27g0021500
- spipo2g0021300
- spipo0g0112600
- spipo2g0084800
- spipo11g0013100
- spipo16g0048800
- spipo3g0107400
- spipo0g0163300
- spipo31g0010200
- spipo27g0017200
- spipo14g0002600
- spipo3g0029300
- spipo7g0040000

RNA biosynthesis > transcriptional regulation > transcriptional co-activator (BET/GTE) (7):
- spipo13g0019200
- spipo13g0040300
- spipo14g0023700
- spipo18g0013600
- spipo18g0013900
- spipo2g0125600
- spipo4g0032700

RNA biosynthesis > transcriptional regulation > transcriptional co-activator (P15) (2):
- spipo26g0027200
- spipo4g0098700

RNA biosynthesis > transcriptional regulation > transcriptional co-regulator (OFP) (18):
- spipo14g0029900
- spipo0g0179200
- spipo7g0023400
- spipo1g0110600
- spipo21g0014800
- spipo0g0096500
- spipo21g0042000
- spipo0g0176700
- spipo13g0005300
- spipo2g0101800
- spipo3g0102800
- spipo0g0090200
- spipo0g0090100
- spipo0g0077300
- spipo26g0005900
- spipo17g0009600
- spipo3g0002700
- spipo17g0010100

RNA biosynthesis > transcriptional regulation > transcriptional co-regulator (Pirin) (2):
spipo12g0031400 spipo4g0046300

RNA biosynthesis > transcriptional regulation > transcriptional co-regulator (Oberon) (4):
spipo24g0013400 spipo2g0071900 spipo3g0099900 spipo15g0039500

RNA biosynthesis > transcriptional regulation > NIN-like  transcription factor superfamily (10):
spipo0g0052500, spipo11g0046200, spipo11g0047200, spipo13g0014600, spipo14g0026000, spipo17g0032300, spipo18g0015900, spipo19g0027200, spipo1g0056000, spipo9g0014400

RNA biosynthesis > transcriptional regulation > AP2/ERF  transcription factor superfamily (72):
- spipo0g0034200
- spipo0g0055000
- spipo0g0079600
- spipo0g0090000
- spipo0g0135100
- spipo0g0138900
- spipo0g0155100
- spipo0g0157400
- spipo0g0165900
- spipo0g0167600
- spipo0g0175000
- spipo10g0047500
- spipo10g0047600
- spipo11g0028200
- spipo11g0051700
- spipo12g0002000
- spipo12g0049400
- spipo12g0055400
- spipo13g0001400
- spipo13g0037800
- spipo14g0020400
- spipo14g0047400
- spipo15g0009700
- spipo15g0019800
- spipo15g0046400
- spipo16g0007200
- spipo16g0040000
- spipo17g0008500
- spipo17g0023200
- spipo17g0043400
- spipo18g0031000
- spipo19g0026400
- spipo1g0014700
- spipo1g0023200
- spipo1g0084300
- spipo1g0096800
- spipo1g0114200
- spipo20g0027700
- spipo22g0001400
- spipo22g0033500
- spipo23g0031100
- spipo23g0041800
- spipo25g0006300
- spipo26g0011600
- spipo26g0026700
- spipo28g0010500
- spipo29g0016400
- spipo29g0019700
- spipo2g0057700
- spipo2g0069500
- spipo2g0122100
- spipo3g0007500
- spipo3g0017500
- spipo3g0030500
- spipo3g0031700
- spipo3g0031800
- spipo3g0110100
- spipo4g0049200
- spipo4g0068700
- spipo4g0078000
- spipo4g0112900
- spipo5g0009900
- spipo5g0028100
- spipo5g0030900
- spipo5g0031500
- spipo6g0058200
- spipo6g0064100
- spipo7g0044400
- spipo7g0057500
- spipo7g0065200
- spipo7g0068000
- spipo9g0056000

RNA biosynthesis > transcriptional regulation > AHL transcription factor superfamily (19):
- spipo0g0010600
- spipo0g0169300
- spipo11g0013200
- spipo11g0029300
- spipo11g0057300
- spipo12g0039600
- spipo12g0040200
- spipo13g0035500
- spipo17g0018500
- spipo17g0042400
- spipo1g0021300
- spipo1g0032300
- spipo1g0093600
- spipo23g0013100
- spipo30g0004400
- spipo3g0062400
- spipo5g0015000
- spipo5g0061500
- spipo6g0073800

RNA biosynthesis > transcriptional regulation > transcription factor (TCX/CPP) (5):
spipo26g0003700, spipo2g0015800, spipo3g0091000, spipo8g0031100, spipo8g0042400
